Pyrimidine catabolism in Corynebacterium variabile DSM 44702
Subsystem of AGORA2 Corynebacterium variabile DSM 44702, a genome-scale metabolic model of Corynebacterium variabile DSM 44702, version 2.01. It holds 6 reactions and 5 genes.

reaction | equation | compartment | EC | gene rule | PMID
Cytosine Deaminase | cytosine + H2O + H+ → Ammonium + uracil | cytosol | 3.5.4.1 | CVAR_RS13785 | -
Cytidine Deaminase | Cytidine + H2O + H+ → Ammonium + Uridine | cytosol | 3.5.4.5 | CVAR_RS00590 | -
Deoxycytidine Deaminase | Deoxycytidine + H2O + H+ → Deoxyuridine + Ammonium | cytosol | 3.5.4.5 | CVAR_RS00590 | -
DUTP Diphosphatase | dUTP + H2O → dUMP + H+ + Diphosphate | cytosol | 3.6.1.-, 3.6.1.23, 3.6.1.9 | CVAR_RS04525 or CVAR_RS08325 | -
5-Methylcytosine aminohydrolase | 5-Methylcytosine + H2O + H+ → Ammonium + Thymine | cytosol | 3.5.4.1 | CVAR_RS13785 | -
Thymidine Phosphorylase | phosphate + Thymidine ⇌ 2-Deoxy-D-ribose 1-phosphate + Thymine | cytosol | 2.4.2.2, 2.4.2.4 | CVAR_RS00595 | -

Genes: CVAR_RS13785, CVAR_RS00590, CVAR_RS04525, CVAR_RS08325, CVAR_RS00595